# Protein translocation > plasmodesmata intercellular trafficking

Organism: Erigeron canadensis
Source: MapMan bin assignment (PLAZA 5.0)

Protein translocation > plasmodesmata intercellular trafficking > regulatory protein (SIEL) (1):
ECA248G2923

Protein translocation > plasmodesmata intercellular trafficking > regulatory protein (MPB2C) (1):
- ECA246G0831

Identifier: 23.6
Parent bin: Protein translocation
Child terms with annotated genes: Protein translocation > plasmodesmata intercellular trafficking > regulatory protein (SIEL) (1); Protein translocation > plasmodesmata intercellular trafficking > regulatory protein (MPB2C) (1)
